L-arginine degradation I (arginase pathway)

Organism: Humulus lupulus
Source: HopCyc enzyme list, placed on PMN pathways by enzyme name (computationally predicted pathway/genome database)

Reactions in order:
1. H2O + L-arginine => urea + L-ornithine (EC 3.5.3.1; ARGINASE-RXN)
   enzyme: arginase, encoded by 002182F.G19, 000756F.G34
2. L-ornithine + 2-oxoglutarate => L-glutamate + L-glutamate 5-semialdehyde (EC 2.6.1.13; ORNITHINE-GLU-AMINOTRANSFERASE-RXN)
   enzyme: ornithine aminotransferase, encoded by 001350F.G23, 004013F.G13, 004827F.G2, 000168F.G18, 007984F.G2, 000418F.G7, 000479F.G18, 003648F.G11, 002381F.G1, 004549F.G3, 001978F.G12, 000782F.G2, 000614F.G12, 003103F.G3, 002705F.G10, 000089F.G30, 000205F.G17, 003806F.G4, 000107F.G48, 000041F.G87, 000642F.G4, 006070F.G5, 008779F.G4, 002298F.G4, 002237F.G5, 000399F.G5, 002848F.G10
3. L-glutamate 5-semialdehyde + H2O + NAD+ => L-glutamate + NADH + 2 H+ (EC 1.2.1.88; RXN-14116)
   enzyme: 1-pyrroline-5-carboxylate dehydrogenase, encoded by 001074F.G2, 001434F.G10, 001311F.G17, 005578F.G5

Genes (33): 002182F.G19, 000756F.G34, 001350F.G23, 004013F.G13, 004827F.G2, 000168F.G18, 007984F.G2, 000418F.G7, 000479F.G18, 003648F.G11, 002381F.G1, 004549F.G3, 001978F.G12, 000782F.G2, 000614F.G12, 003103F.G3, 002705F.G10, 000089F.G30, 000205F.G17, 003806F.G4, 000107F.G48, 000041F.G87, 000642F.G4, 006070F.G5, 008779F.G4, 002298F.G4, 002237F.G5, 000399F.G5, 002848F.G10, 001074F.G2, 001434F.G10, 001311F.G17, 005578F.G5

Identifier: ARGASEDEG-PWY
Synonyms: L-arginase degradative pathway; L-glutamate biosynthesis
Pathway class: L-arginine Degradation; L-glutamate Biosynthesis
Evidence in the reference record: computational

Summary (from the reference record of this pathway):
General Background Arginase-mediated L-arginine degradation is widely distributed in the biosphere, and is found in all primary kingdoms [PMID 8759304]. The first step in this process, catalyzed by the enzyme arginase, is the hydrolysis of L-arginine to form L-ornithine and urea. There are many variations of the arginase pathway, since the fate of the products of the arginase reaction may be different in different organisms. Variants of arginase-based L-arginine-degradation pathways include arginine degradation I (arginase pathway), arginine degradation VI (arginase 2 pathway), and arginine degradation VII (arginase 3 pathway). About This Pathway This variant is the "classical" arginase pathway, having the widest distribution. The pathway is found in mammals as well as many bacteria. In this pathway L-arginine is converted into L-glutamate in a series of three steps; following the initial step, catalyzed by arginase, L-ornithine is converted to L-glutamate γ-semialdehyde by ornithine aminotransferase (OAT). L-glutamate γ-semialdehyde undergoes a spontaneous conversion to (S)-1-pyrroline-5-carboxylate, which is then converted in the third step, catalyzed by Δ-1-pyrroline-5-carboxylate dehydrogenase, to L-glutamate. In a subsequent step glutamate dehydrogenase (GDH) removes the amino group from L-glutamate, generating 2-oxoglutarate, which is fed to the TCA cycle (see glutamate degradation I). Such conversion into L-glutamate is a common route for the degradation of amino acids, including L-glutamine, L-histidine, and L-proline (see the pathways glutamine degradation I, histidine degradation I and proline degradation). In mammals, the enzymes catalyzing the reactions of this pathway are present in the mitochondrial matrix. There are two isoforms of mammalian arginases - a mitochondrial form, including the humane arginase type 2, and a cytosolic form, which includes the human arginase type 1. The cytosolic arginases, however, are believed to be involved mostly in the urea cycle (see urea cycle) [PMID 6408859], although this notion has been questioned [PMID 15050972]. Human arginases were found in many tissues, including kidney and prostate, brain, skeletal muscle, placenta, lung, mammary gland, macrophage, uterus, testis, and gut [PMID 9256072, 15050972]. In prokaryotes, this pathway is used for the catabolism of L-arginine as either a carbon or a nitrogen source. Arginases have been detected in and characterized from several species, including bacilii [PMID 2029528, 7540694], agrobacteria [PMID 3758074, 3957872], cyanobacteria [PMID 100070, 10648527], Proteus spp. [PMID 4579440], Thermus aquaticus [PMID 64178], and mycobacteria [PMID 13192096]. However, in most of these cases the fate of L-ornithine is not known [PMID 3534538]. In some cases L-arginine can can be utilized by the organism as both carbon and nitrogen source, while in others it is used only as a nitrogen source. In addition, some organisms possess the enzyme urease, which converts the urea formed by arginase into carbon monoxide and ammonia, a favorite nitrogen source. In some strains, such as Bacillus licheniformis, the pathway is subject to strong catabolite repression during growth on glucose [PMID 5674049]. In some strains, the pathway is also subject to nitrogen catabolite repression. Such regulation is species specific and is not universal [PMID 6124533]. Although this pathway was not originally believed to act in plants, later studies provided evidence for its existence [PMID 18419821, 18621980]. For example, in Pinus sylvestris (Scots pine), this pathway appears to be required to provide the glutamate that is needed for glutamine biosynthesis during the early stages of seed germination [PMID 18621980]. However, further work will be required to determine if this is the only pathway that operates in plants, or whether additional pathways such as arginine degradation VI (arginase 2 pathway) can also contribute to arginine degradation [PMID 18419821, 9576796].
